Protein glycosylation in Rhynchosporium secalis

Class: Protein modification. Proteins placed by automatic annotation (unreviewed entries).

Member: UDP-N-acetylglucosamine--dolichyl-phosphate N-acetylglucosaminephosphotransferase (EC 2.7.8.15). Genes: RSE6_09813 (A0A1E1MIZ5)
  a di-trans,poly-cis-dolichyl phosphate + UDP-N-acetyl-alpha-D-glucosamine = an N-acetyl-alpha-D-glucosaminyl-diphospho-di-trans,poly-cis-dolichol + UMP [RHEA:13289]
Member: dolichyldiphosphatase (EC 3.6.1.43). Genes: RSE6_10317 (A0A1E1MK25)
  a di-trans,poly-cis-dolichyl diphosphate + H2O = a di-trans,poly-cis-dolichyl phosphate + phosphate + H(+) [RHEA:14385]
Member: dolichyl-phosphate-mannose--protein mannosyltransferase (EC 2.4.1.109). Genes: RSE6_02069 (A0A1E1LZC3)
  a di-trans,poly-cis-dolichyl beta-D-mannosyl phosphate + L-seryl-[protein] = 3-O-(alpha-D-mannosyl)-L-seryl-[protein] + a di-trans,poly-cis-dolichyl phosphate + H(+) [RHEA:17377]
  a di-trans,poly-cis-dolichyl beta-D-mannosyl phosphate + L-threonyl-[protein] = 3-O-(alpha-D-mannosyl)-L-threonyl-[protein] + a di-trans,poly-cis-dolichyl phosphate + H(+) [RHEA:53396]
Member: dolichyl-phosphate beta-D-mannosyltransferase (EC 2.4.1.83). Genes: RSE6_01770 (A0A1E1LYM4)
  a di-trans,poly-cis-dolichyl phosphate + GDP-alpha-D-mannose = a di-trans,poly-cis-dolichyl beta-D-mannosyl phosphate + GDP [RHEA:21184]
Member: dolichyl-diphosphooligosaccharide--protein glycotransferase (EC 2.4.99.18). Genes: RSE6_06063 (A0A1E1M9K1)
  a di-trans,poly-cis-dolichyl diphosphooligosaccharide + L-asparaginyl-[protein] = N(4)-(oligosaccharide-(1->4)-N-acetyl-beta-D-glucosaminyl-(1->4)-N-acetyl-beta-D-glucosaminyl)-L-asparaginyl-[protein] + a di-trans,poly-cis-dolichyl diphosphate + H(+) [RHEA:22980]
Member: GDP-Man:Man1GlcNAc2-PP-dolichol alpha-1,3-mannosyltransferase (EC 2.4.1.132); GDP-Man:Man2GlcNAc2-PP-dolichol alpha-1,6-mannosyltransferase (EC 2.4.1.257). Genes: RSE6_06278 (A0A1E1M9Y6)
  a beta-D-Man-(1->4)-beta-D-GlcNAc-(1->4)-alpha-D-GlcNAc-diphospho-di-trans,poly-cis-dolichol + GDP-alpha-D-mannose = an alpha-D-Man-(1->3)-beta-D-Man-(1->4)-beta-D-GlcNAc-(1->4)-alpha-D-GlcNAc-diphospho-di-trans,poly-cis-dolichol + GDP + H(+) [RHEA:29515]
  an alpha-D-Man-(1->3)-beta-D-Man-(1->4)-beta-D-GlcNAc-(1->4)-alpha-D-GlcNAc-diphospho-di-trans,poly-cis-dolichol + GDP-alpha-D-mannose = an alpha-D-Man-(1->3)-[alpha-D-Man-(1->6)]-beta-D-Man-(1->4)-beta-D-GlcNAc-(1->4)-alpha-D-GlcNAc-diphospho-di-trans,poly-cis-dolichol + GDP + H(+) [RHEA:29519]
Member: GDP-Man:Man3GlcNAc2-PP-dolichol alpha-1,2-mannosyltransferase (EC 2.4.1.131). Genes: RSE6_05077 (A0A1E1M6V5)
  an alpha-D-Man-(1->3)-[alpha-D-Man-(1->6)]-beta-D-Man-(1->4)-beta-D-GlcNAc-(1->4)-alpha-D-GlcNAc-diphospho-di-trans,poly-cis-dolichol + 2 GDP-alpha-D-mannose = an alpha-D-Man-(1->2)-alpha-D-Man-(1->2)-alpha-D-Man-(1->3)-[alpha-D-Man-(1->6)]-beta-D-Man-(1->4)-beta-D-GlcNAc-(1->4)-alpha-D-GlcNAc-diphospho-di-trans,poly-cis-dolichol + 2 GDP + 2 H(+) [RHEA:29523]
Member: dolichyl-P-Man:Man5GlcNAc2-PP-dolichol alpha-1,3-mannosyltransferase (EC 2.4.1.258). Genes: RSE6_05731 (A0A1E1M8L4)
  an alpha-D-Man-(1->2)-alpha-D-Man-(1->2)-alpha-D-Man-(1->3)-[alpha-D-Man-(1->6)]-beta-D-Man-(1->4)-beta-D-GlcNAc-(1->4)-alpha-D-GlcNAc-diphospho-di-trans,poly-cis-dolichol + a di-trans,poly-cis-dolichyl beta-D-mannosyl phosphate = an alpha-D-Man-(1->2)-alpha-D-Man-(1->2)-alpha-D-Man-(1->3)-[alpha-D-Man-(1->3)-alpha-D-Man-(1->6)]-beta-D-Man-(1->4)-beta-D-GlcNAc-(1->4)-alpha-D-GlcNAc-diphospho-di-trans,poly-cis-dolichol + a di-trans,poly-cis-dolichyl phosphate + H(+) [RHEA:29527]
Member: dolichyl-P-Man:Man7GlcNAc2-PP-dolichol alpha-1,6-mannosyltransferase (EC 2.4.1.260). Genes: RSE6_07912 (A0A1E1ME19)
  an alpha-D-Man-(1->2)-alpha-D-Man-(1->2)-alpha-D-Man-(1->3)-[alpha-D-Man-(1->2)-alpha-D-Man-(1->3)-alpha-D-Man-(1->6)]-beta-D-Man-(1->4)-beta-D-GlcNAc-(1->4)-alpha-D-GlcNAc-diphospho-di-trans,poly-cis-dolichol + a di-trans,poly-cis-dolichyl beta-D-mannosyl phosphate = an alpha-D-Man-(1->2)-alpha-D-Man-(1->2)-alpha-D-Man-(1->3)-[alpha-D-Man-(1->2)-alpha-D-Man-(1->3)-[alpha-D-Man-(1->6)]-alpha-D-Man-(1->6)]-beta-D-Man-(1->4)-beta-D-GlcNAc-(1->4)-alpha-D-GlcNAc-diphospho-di-trans,poly-cis-dolichol + a di-trans,poly-cis-dolichyl phosphate + H(+) [RHEA:29535]
Member: dolichyl-P-Glc:Glc2Man9GlcNAc2-PP-dolichol alpha-1,2-glucosyltransferase (EC 2.4.1.256). Genes: RSE6_09916 (A0A1E1MJ30)
  an alpha-D-Glc-(1->3)-alpha-D-Glc-(1->3)-alpha-D-Man-(1->2)-alpha-D-Man-(1->2)-alpha-D-Man-(1->3)-[alpha-D-Man-(1->2)-alpha-D-Man-(1->3)-[alpha-D-Man-(1->2)-alpha-D-Man-(1->6)]-alpha-D-Man-(1->6)]-beta-D-Man-(1->4)-beta-D-GlcNAc-(1->4)-alpha-D-GlcNAc-diphospho-di-trans,poly-cis-dolichol + a di-trans,poly-cis-dolichyl beta-D-glucosyl phosphate = a alpha-D-Glc-(1->2)-alpha-D-Glc-(1->3)-alpha-D-Glc-(1->3)-alpha-D-Man-(1->2)-alpha-D-Man-(1->2)-alpha-D-Man-(1->3)-[alpha-D-Man-(1->2)-alpha-D-Man-(1->3)-[alpha-D-Man-(1->2)-alpha-D-Man-(1->6)]-alpha-D-Man-(1->6)]-beta-D-Man-(1->4)-beta-D-GlcNAc-(1->4)-alpha-D-GlcNAc-diphospho-di-trans,poly-cis-dolichol + a di-trans,poly-cis-dolichyl phosphate + H(+) [RHEA:29543]
Member: dolichyl-P-Glc:Glc1Man9GlcNAc2-PP-dolichol alpha-1,3-glucosyltransferase (EC 2.4.1.265). Genes: RSE6_12822 (A0A1E1MRD5)
  an alpha-D-Glc-(1->3)-alpha-D-Man-(1->2)-alpha-D-Man-(1->2)-alpha-D-Man-(1->3)-[alpha-D-Man-(1->2)-alpha-D-Man-(1->3)-[alpha-D-Man-(1->2)-alpha-D-Man-(1->6)]-alpha-D-Man-(1->6)]-beta-D-Man-(1->4)-beta-D-GlcNAc-(1->4)-alpha-D-GlcNAc-diphospho-di-trans,poly-cis-dolichol + a di-trans,poly-cis-dolichyl beta-D-glucosyl phosphate = an alpha-D-Glc-(1->3)-alpha-D-Glc-(1->3)-alpha-D-Man-(1->2)-alpha-D-Man-(1->2)-alpha-D-Man-(1->3)-[alpha-D-Man-(1->2)-alpha-D-Man-(1->3)-[alpha-D-Man-(1->2)-alpha-D-Man-(1->6)]-alpha-D-Man-(1->6)]-beta-D-Man-(1->4)-beta-D-GlcNAc-(1->4)-alpha-D-GlcNAc-diphospho-di-trans,poly-cis-dolichol + a di-trans,poly-cis-dolichyl phosphate + H(+) [RHEA:31307]
Member: ditrans,polycis-polyprenyl diphosphate synthase [(2E,6E)-farnesyl diphosphate specific] (EC 2.5.1.87). Genes: RSE6_10287 (A0A1E1MK07)
  n isopentenyl diphosphate + (2E,6E)-farnesyl diphosphate = a di-trans,poly-cis-polyprenyl diphosphate + n diphosphate [RHEA:53008]
Member: dolichyl-phosphate-mannose--protein mannosyltransferase (EC 2.4.1.109). Genes: RSE6_02098 (A0A1E1LZF2), RSE6_07001 (A0A1E1MBU5)
  a di-trans,poly-cis-dolichyl beta-D-mannosyl phosphate + L-threonyl-[protein] = 3-O-(alpha-D-mannosyl)-L-threonyl-[protein] + a di-trans,poly-cis-dolichyl phosphate + H(+) [RHEA:53396]
  a di-trans,poly-cis-dolichyl beta-D-mannosyl phosphate + L-seryl-[protein] = 3-O-(alpha-D-mannosyl)-L-seryl-[protein] + a di-trans,poly-cis-dolichyl phosphate + H(+) [RHEA:17377]
Member: mannosyl-oligosaccharide 1,2-alpha-mannosidase (EC 3.2.1.113). Genes: RSE6_02991 (A0A1E1M1N2), RSE6_08538 (A0A1E1MFS5)
  N(4)-(alpha-D-Man-(1->2)-alpha-D-Man-(1->2)-alpha-D-Man-(1->3)-[alpha-D-Man-(1->3)-[alpha-D-Man-(1->2)-alpha-D-Man-(1->6)]-alpha-D-Man-(1->6)]-beta-D-Man-(1->4)-beta-D-GlcNAc-(1->4)-beta-D-GlcNAc)-L-asparaginyl-[protein] (N-glucan mannose isomer 8A1,2,3B1,3) + 3 H2O = N(4)-(alpha-D-Man-(1->3)-[alpha-D-Man-(1->3)-[alpha-D-Man-(1->6)]-alpha-D-Man-(1->6)]-beta-D-Man-(1->4)-beta-D-GlcNAc-(1->4)-beta-D-GlcNAc)-L-asparaginyl-[protein] (N-glucan mannose isomer 5A1,2) + 3 beta-D-mannose [RHEA:56028]
  N(4)-(alpha-D-Man-(1->2)-alpha-D-Man-(1->2)-alpha-D-Man-(1->3)-[alpha-D-Man-(1->2)-alpha-D-Man-(1->3)-[alpha-D-Man-(1->2)-alpha-D-Man-(1->6)]-alpha-D-Man-(1->6)]-beta-D-Man-(1->4)-beta-D-GlcNAc-(1->4)-beta-D-GlcNAc)-L-asparaginyl-[protein] (N-glucan mannose isomer 9A1,2,3B1,2,3) + 4 H2O = N(4)-(alpha-D-Man-(1->3)-[alpha-D-Man-(1->3)-[alpha-D-Man-(1->6)]-alpha-D-Man-(1->6)]-beta-D-Man-(1->4)-beta-D-GlcNAc-(1->4)-beta-D-GlcNAc)-L-asparaginyl-[protein] (N-glucan mannose isomer 5A1,2) + 4 beta-D-mannose [RHEA:56008]
Member: polyprenal reductase (EC 1.3.1.94). Genes: RSE6_12958 (A0A1E1MSH9)
  a di-trans,poly-cis-dolichal + NADP(+) = a di-trans,poly-cis-polyprenal + NADPH + H(+) [RHEA:80727]
Other members. Genes: RSE6_02497 (A0A1E1M0C8), RSE6_02958 (A0A1E1M1J4), RSE6_03169 (A0A1E1M228), RSE6_03630 (A0A1E1M386), RSE6_04628 (A0A1E1M5T3), RSE6_04695 (A0A1E1M5Y6), RSE6_06154 (A0A1E1M9L9), RSE6_07691 (A0A1E1MDL1), RSE6_07848 (A0A1E1MDW5), RSE6_09195 (A0A1E1MHD4), RSE6_10559 (A0A1E1MKR6), RSE6_11003 (A0A1E1MLW9), RSE6_12226 (A0A1E1MPZ1), RSE6_13683 (A0A1E1MTG0)
